NAD metabolism in Barnesiella intestinihominis ERR1203957
Subsystem of AGORA2 Barnesiella intestinihominis ERR1203957, a genome-scale metabolic model of Barnesiella intestinihominis ERR1203957, version 2.01. It holds 14 reactions and 10 genes.

1. L-aspartate oxidase, EC 1.4.3.16
   L-aspartate + H2O + O2 → Hydrogen peroxide + Ammonium + Oxaloacetate  (cytosol)
   Genes: ERR1203957.contigs.RAST.CDS.1401

2. L-aspartate oxidase, EC 1.4.3.16
   L-aspartate + Fumarate → H+ + Iminoaspartate + Succinate  (cytosol)

3. quinolinate synthase, EC 4.1.99.-
   Dihydroxyacetone phosphate + Iminoaspartate → 2 H2O + phosphate + quinolinate(2-)  (cytosol)
   Genes: ERR1203957.contigs.RAST.CDS.1382

4. Nicotinate-Nucleotide Diphosphorylase (Carboxylating), EC 2.4.2.19
   2 H+ + 5-Phospho-alpha-D-ribose 1-diphosphate + quinolinate(2-) → CO2 + Nicotinate D-ribonucleotide + Diphosphate  (cytosol)
   Genes: ERR1203957.contigs.RAST.CDS.972

5. Nicotinate-Nucleotide Adenylyltransferase, EC 2.7.7.1, 2.7.7.18
   ATP + H+ + Nicotinate D-ribonucleotide → Deamino-NAD+ + Diphosphate  (cytosol)
   Genes: ERR1203957.contigs.RAST.CDS.1949

6. NAD synthase (nh3), EC 6.3.1.5, 6.3.5.1
   ATP + Deamino-NAD+ + Ammonium → AMP + H+ + NAD+ + Diphosphate  (cytosol)
   Genes: ERR1203957.contigs.RAST.CDS.2372

7. NAD Synthase (Glutamine-Hydrolysing), EC 6.3.5.1
   ATP + Deamino-NAD+ + L-glutamine + H2O → AMP + L-glutamate + H+ + NAD+ + Diphosphate  (cytosol)
   Genes: ERR1203957.contigs.RAST.CDS.2372

8. Nicotinate-nucleotide dimethylbenzimidazole phosphoribosyltransferase, EC 2.4.2.21
   5,6-Dimethylbenzimidazole + Nicotinate D-ribonucleotide → N1-(5-Phospho-alpha-D-ribosyl)-5,6-dimethylbenzimidazole + H+ + Nicotinate  (cytosol)

9. nucleotide phosphatase, EC 2.4.2.1
   H+ + Nicotinate + alpha-D-Ribose 1-phosphate ⇌ Nicotinate D-ribonucleoside + phosphate  (cytosol)
   Genes: ERR1203957.contigs.RAST.CDS.2737 or ERR1203957.contigs.RAST.CDS.1503

10. Nicotinate D-Ribonucleotide Phosphohydrolase, EC 3.1.3.-, 3.1.3.5
   H2O + Nicotinate D-ribonucleotide → Nicotinate D-ribonucleoside + phosphate  (cytosol)
   Genes: ERR1203957.contigs.RAST.CDS.2060 or ERR1203957.contigs.RAST.CDS.2059

11. L-aspartate oxidase, EC 1.4.3.16
   L-aspartate + O2 → Hydrogen peroxide + H+ + Iminoaspartate  (cytosol)
   Genes: ERR1203957.contigs.RAST.CDS.1401

12. NAD Kinase, EC 2.7.1.23
   ATP + NAD+ → ADP + H+ + NADP+  (cytosol)
   Genes: ERR1203957.contigs.RAST.CDS.1148

13. NAD kinase (dTTP), EC 2.7.1.23
   dTTP + NAD+ → dTDP + H+ + NADP+  (cytosol)
   Genes: ERR1203957.contigs.RAST.CDS.1148

14. Purine-Nucleoside Phosphorylase, EC 2.4.2.-, 2.4.2.1
   phosphate + N-Ribosylnicotinamide ⇌ H+ + Nicotinamide + alpha-D-Ribose 1-phosphate  (cytosol)
   Genes: ERR1203957.contigs.RAST.CDS.2737 or ERR1203957.contigs.RAST.CDS.1503

Genes: ERR1203957.contigs.RAST.CDS.1401, ERR1203957.contigs.RAST.CDS.1148, ERR1203957.contigs.RAST.CDS.2372, ERR1203957.contigs.RAST.CDS.1949, ERR1203957.contigs.RAST.CDS.972, ERR1203957.contigs.RAST.CDS.2737, ERR1203957.contigs.RAST.CDS.1503, ERR1203957.contigs.RAST.CDS.2060, ERR1203957.contigs.RAST.CDS.2059, ERR1203957.contigs.RAST.CDS.1382